L-tyrosine biosynthesis in Capronia coronata CBS 617.96

Class: Amino-acid biosynthesis. Proteins placed by automatic annotation (unreviewed entries).

Sub-pathway: (4-hydroxyphenyl)pyruvate from prephenate (NADP(+) route)
Step 1 of 1: prephenate dehydrogenase (NADP(+)) (EC 1.3.1.13). Genes: A1O1_04371 (W9YPU0)
  prephenate + NADP(+) = 3-(4-hydroxyphenyl)pyruvate + CO2 + NADPH [RHEA:21640]
